Organism: Homo sapiens
Evidence: text mining, prediction, high-throughput screens or automatic expansion of pathway diagrams; not curated as such by hand

Text-mined or predicted regulation:
Transcription factors without a cited paper, each regulates transcription of [this gene product]: HHEX [ReMap, DoRothEA confidence D]

Target: PTTG2
Identifier: Q9NZH5
Protein name: Securin-2